Organism: Thermoclostridium stercorarium sub stercorarium DSM 8532, genome GCF_000331995.1 (Clostridia); 2 of 24 orthologous groups of one pathway present.

- CobT2, Cobalamin biosynthesis cobaltochelatase CobT subunit (COG4547; EC 6.6.1.2): CST_RS09910 (WP_015359770.1, 379 aa)
- BtuR, ATP:corrinoid adenosyltransferase (COG2109; EC 2.5.1.17): CST_RS07005 (WP_034838319.1, 178 aa)
Not found in this genome: CysG (COG0007), CobF (COG2243), CobJ (COG1010), CobM (COG2875), CobK (COG2099), CobL (COG2241), CobL (COG2242), CobH (COG2082), CobB (COG1797), CobN (COG1429), PduO (COG2096), CobQ (COG1492), CbiB (COG1270), CobY (COG2266), CobU (COG2087), CobS (COG0368), CbiK (COG4822), SirB (COG2138), CbiG (COG2073), CbiD (COG1903), CobT (COG2038), CbiZ (COG1865)

Pathway or system: Cobalamine/B12 biosynthesis.
